Organism: Hafnia alvei FB1. Proteins placed by automatic annotation (unreviewed entries).

Other members. Genes: purR (AT03_11485, A0A097R2J6)

Pathway: purine nucleotide biosynthesis (purine metabolism) in Hafnia alvei FB1.
